EMBL GEMs Rhodopseudomonas palustris JSC 3b: Glycolysis / Gluconeogenesis
Organism: Rhodopseudomonas palustris JSC 3b
20 reactions and 26 genes.
The model file names no subsystems; reactions are grouped by the subsystem or pathway that their identifiers have in BiGG, VMH, KEGG or MetaCyc, so a group may be only a fragment of its pathway.

1. Alcohol dehydrogenase (ethanol, NADP), EC 1.1.1.1, 1.1.1.184, 1.1.1.2
   Ethanol + NADP+ <-> Acetaldehyde + H+ + NADPH  (cytosol)
   Genes: WP_027278386.1

2. Enolase, EC 4.2.1.11
   D-Glycerate 2-phosphate <-> H2O + Phosphoenolpyruvate  (cytosol)
   Genes: WP_027277406.1

3. Pyruvate kinase, EC 2.7.1.40
   ADP + H+ + Phosphoenolpyruvate -> ATP + Pyruvate  (cytosol)
   Genes: WP_027276874.1 or WP_027276931.1 or WP_051402863.1

4. Glucose 6 phosphate isomerase, EC 5.3.1.9
   Beta D glucose 6 phosphate <-> D-Fructose 6-phosphate  (cytosol)

5. Phosphofructokinase, EC 2.7.1.11
   ATP + D-Fructose 6-phosphate -> ADP + D-Fructose 1,6-bisphosphate + H+  (cytosol)
   Genes: WP_027278549.1

6. Fructose-bisphosphate aldolase, EC 4.1.2.13
   D-Fructose 1,6-bisphosphate <-> Dihydroxyacetone phosphate + Glyceraldehyde 3-phosphate  (cytosol)
   Genes: WP_027276979.1

7. Triose-phosphate isomerase, EC 5.3.1.1
   Dihydroxyacetone phosphate <-> Glyceraldehyde 3-phosphate  (cytosol)
   Genes: WP_027277414.1 or WP_027279355.1

8. Glyceraldehyde-3-phosphate dehydrogenase, EC 1.2.1.59
   Glyceraldehyde 3-phosphate + NAD+ + Phosphate <-> 3-Phospho-D-glyceroyl phosphate + H+ + NADH  (cytosol)
   Genes: WP_027279354.1

9. Phosphoglycerate kinase, EC 2.7.2.3
   3-Phospho-D-glycerate + ATP <-> 3-Phospho-D-glyceroyl phosphate + ADP  (cytosol)
   Genes: WP_027279355.1

10. Fructose-bisphosphatase, EC 3.1.3.11
   D-Fructose 1,6-bisphosphate + H2O -> D-Fructose 6-phosphate + Phosphate  (cytosol)
   Genes: WP_027276976.1 or WP_027277073.1

11. Glycine-cleavage complex, EC 1.8.1.4
   NAD+ + Dihydrolipolprotein -> H+ + NADH + Lipoylprotein  (cytosol)
   Genes: WP_027277399.1

12. Hexokinase (D-glucose:ATP), EC 2.7.1.2
   ATP + D-Glucose -> ADP + D-Glucose 6-phosphate + H+  (cytosol)
   Genes: WP_027279402.1

13. PEPCK re, EC 4.1.1.32
   GTP + Oxaloacetate -> CO2 + GDP + Phosphoenolpyruvate  (cytosol)
   Genes: WP_027278508.1

14. Phosphoglycerate mutase, EC 5.4.2.12
   D-Glycerate 2-phosphate <-> 3-Phospho-D-glycerate  (cytosol)
   Genes: WP_027277938.1 or WP_027278858.1 or WP_027279413.1

15. 1,4-alpha-glucan branching enzyme (glycogen -> bglycogen), EC 2.4.1.18
   Glycogen -> Branching glycogen  (cytosol)
   Genes: WP_027276668.1

16. Glycogen phosphorylase, EC 2.4.1.1
   Branching glycogen + Phosphate -> D-Glucose 1-phosphate  (cytosol)
   Genes: WP_051403061.1

17. Glucose-1-phosphate adenylyltransferase, EC 2.7.7.27
   ATP + D-Glucose 1-phosphate + H+ -> ADPglucose + Diphosphate  (cytosol)
   Genes: WP_027278525.1 or WP_027278599.1

18. Glycogen synthase (ADPGlc), EC 2.4.1.21
   ADPglucose -> ADP + Glycogen + H+  (cytosol)
   Genes: WP_027277719.1 or WP_027278526.1

19. Glycogen phosphorylase
   Glycogen + Phosphate -> D-Glucose 1-phosphate  (cytosol)
   Genes: WP_051403061.1

20. Glycogen debranching enzyme (bglycogen -> glycogen), EC 2.4.1.18
   Branching glycogen -> Glycogen  (cytosol)
   Genes: WP_027276667.1 or WP_027279495.1